Organism: Miscanthus sinensis
Source: MapMan bin assignment (PLAZA 5.0)

Receptor complex (10):
Misin01G335700, Misin01G406000, Misin02G314500, Misin02G402500, Misin03G332400, Misin05G334400, Misin06G332600, Misin16G152800, Misin17G160500, MisinT407500

MapMan bin: Phytohormone action > jasmonic acid > perception and signal transduction
Identifier: 11.7.2
Parent bin: Phytohormone action > jasmonic acid
Child terms with annotated genes: Phytohormone action > jasmonic acid > perception and signal transduction > receptor complex (10)
